EMBL GEMs Actinomadura hibisca NBRC 15177: Amino Acid Metabolism
Organism: Actinomadura hibisca NBRC 15177
5 reactions and 6 genes.
The model file names no subsystems; reactions are grouped by the subsystem or pathway that their identifiers have in BiGG, VMH, KEGG or MetaCyc, so a group may be only a fragment of its pathway.

1. L-alanine dehydrogenase, EC 1.4.1.1
   L-Alanine + H2O + NAD+ -> H+ + NADH + Ammonium + Pyruvate  (cytosol)
   Genes: WP_067489668.1

2. Phenylacetate-CoA ligase (hydroxyphenylacetate), EC 6.2.1.-
   ATP + CoA + 4-Hydroxyphenylacetate -> AMP + Diphosphate + 4 Hydroxyphenylacetyl CoA C29H42N7O18P3S  (cytosol)
   Genes: WP_067491404.1

3. Phenylacetate-CoA ligase (indoleacetate)
   ATP + CoA + Indole 3 acetate -> AMP + Diphosphate + S-2-(indol-3-yl)acetyl-CoA  (cytosol)
   Genes: WP_067491404.1

4. Pyridoxal-5-phosphate synthase
   Glyceraldehyde 3-phosphate + L-Glutamine + Alpha-D-Ribose 5-phosphate -> L-Glutamate + H+ + 3 H2O + Phosphate + Pyridoxal 5'-phosphate  (cytosol)
   Genes: WP_067484524.1 and WP_067484530.1

5. Ornithine transacetylase, EC 2.3.1.35
   N2-Acetyl-L-ornithine + L-Glutamate <-> N-Acetyl-L-glutamate + Ornithine  (cytosol)
   Genes: WP_067488712.1 or WP_067489659.1

Genes: WP_067489668.1, WP_067488712.1, WP_067489659.1, WP_067491404.1, WP_067484524.1, WP_067484530.1